A KEGG organism pathway
Organism: Hipposideros armiger (great roundleaf bat) (Eukaryotes > Animals > Mammals > Chiroptera)
The steps and any description are KEGG's general ones. This genome's genes are matched to them by orthology.

Interactions and regulation (reference wiring, genes placed by orthology)
  Key: -> activation, -| inhibition, => induced expression, =| repressed expression, --- binding, -+- dissociation, ..> indirect effect, -/- lost interaction, ... state change.
  ATP is linked to RHOA (relation type not given)
  RHOA -> CFL2/CFL1 (indirect effect)
  Potassium cation is linked to the complex of CASP1 + NLRP3 + PYCARD (relation type not given)
  the complex of CASP1 + NLRP3 + PYCARD -> IL1B
  3',5'-Cyclic AMP is linked to MAPK14 group (MAPK14, MAPK13, MAPK12, MAPK11) and MAPK3/MAPK1 (relation type not given)
  MAPK14 group -> FOS/JUN/109371257 [JUN] (phosphorylation)
  MAPK3/MAPK1 -> FOS/JUN/109371257 [JUN] (phosphorylation)
  SERPING1 -| the complex of C1R + C1S + C1QA/C1QB/C1QC
  the complex of C1R + C1S + C1QA/C1QB/C1QC -> C4A
  C4A -> C5 (indirect effect)
  C4BPA/C4BPB -| C4A
  IRF1 => IL12A/IL12B
  IRF8 => IL12A/IL12B
  TLR4 -> the complex of MYD88 + TIRAP; TICAM2
  TLR4 -> MAPK3/MAPK1; GNAI3/GNAI2/GNAI1 (phosphorylation, indirect effect)
  TICAM2 -> TICAM1
  TICAM1 -> IRF3 (indirect effect)
  GNAI3/GNAI2/GNAI1 -> MAPK14 group; MAPK8/MAPK9/109377948 [JNK]; MAPK3/MAPK1 (phosphorylation, indirect effect)
  MAPK8/MAPK9/109377948 [JNK] -> FOS/JUN/109371257 [JUN] (phosphorylation)
  MYD88 -> the complex of IRAK1 + IRAK4
  the complex of IRAK1 + IRAK4 -> TRAF6
  TRAF6 -> MAPK14 group; MAPK8/MAPK9/109377948 [JNK] (phosphorylation, indirect effect)
  TRAF6 -> NFKB1/RELA (indirect effect)
  NOD1 -> IL1A/IL1B (indirect effect)
  IL1A/IL1B -> NOS2 (indirect effect)

Genes
  C1R (109373632): complement C1r subcomponent isoform X1 [K01330; EC 3.4.21.41]
  C1S (109373658): complement C1s subcomponent [K01331; EC 3.4.21.42]
  CASP1 (109377701): caspase-1 [K01370; EC 3.4.22.36]
  CALM3 (109372230): calmodulin [K02183]
  109380340: calmodulin-like [K02183]
  CALM1 (109382670): calmodulin [K02183]
  109383794: calmodulin-like protein 3 [K02183]
  109383796: calmodulin-like [K02183]
  CALM2 (109389917): calmodulin [K02183]
  CALML6 (109391149): calmodulin-like protein 6 [K02183]
  CASP3 (109395706): caspase-3 isoform X1 [K02187; EC 3.4.22.56]
  NFKB1 (109372541): nuclear factor NF-kappa-B p105 subunit isoform X1 [K02580]
  TNF (109373073): tumor necrosis factor isoform X1 [K03156]
  TRAF6 (109381153): TNF receptor-associated factor 6 isoform X1 [K03175; EC 2.3.2.27]
  C1QA (109396736): complement C1q subcomponent subunit A isoform X1 [K03986]
  C1QB (109396733): complement C1q subcomponent subunit B [K03987]
  C1QC (109396734): complement C1q subcomponent subunit C [K03988]
  C4A (109373128): complement component 4 [K03989]
  C5 (109385735): complement C5 [K03994]
  SERPING1 (109371651): plasma protease C1 inhibitor isoform X1 [K04001]
  C4BPA (109374509): C4b-binding protein alpha chain isoform X1 [K04002]
  C4BPB (109374496): C4b-binding protein beta chain [K04003]
  MAPK3 (109385803): mitogen-activated protein kinase 3 isoform X1 [K04371; EC 2.7.11.24]
  MAPK1 (109394900): mitogen-activated protein kinase 1 [K04371; EC 2.7.11.24]
  FOS (109381526): proto-oncogene c-Fos [K04379]
  IL1A (109393526): interleukin-1 alpha [K04383]
  CD14 (109393398): monocyte differentiation antigen CD14 [K04391]
  CASP7 (109384919): caspase-7 [K04397; EC 3.4.22.60]
  109377948: mitogen-activated protein kinase 10 [K04440; EC 2.7.11.24]
  MAPK8 (109392215): mitogen-activated protein kinase 8 isoform X1 [K04440; EC 2.7.11.24]
  MAPK9 (109392748): mitogen-activated protein kinase 9 [K04440; EC 2.7.11.24]
  MAPK14 (109395979): mitogen-activated protein kinase 14 isoform X1 [K04441; EC 2.7.11.24]
  MAPK13 (109395980): mitogen-activated protein kinase 13 isoform X1 [K04441; EC 2.7.11.24]
  MAPK12 (109396629): mitogen-activated protein kinase 12 isoform X1 [K04441; EC 2.7.11.24]
  MAPK11 (109396630): mitogen-activated protein kinase 11 isoform X1 [K04441; EC 2.7.11.24]
  JUN (109371251): transcription factor AP-1 [K04448]
  109371257: transcription factor AP-1 [K04448]
  RHOA (109376114): transforming protein RhoA isoform X1 [K04513]
  IL1B (109393524): interleukin-1 beta isoform X1 [K04519]
  GNAI3 (109375288): guanine nucleotide-binding protein G(k) subunit alpha [K04630]
  GNAI2 (109377665): guanine nucleotide-binding protein G(i) subunit alpha-2 [K04630]
  GNAI1 (109392892): guanine nucleotide-binding protein G(i) subunit alpha-1 [K04630]
  MYD88 (109393491): myeloid differentiation primary response protein MyD88 [K04729]
  IRAK1 (109394352): interleukin-1 receptor-associated kinase 1 [K04730; EC 2.7.11.1]
  IRAK4 (109388403): interleukin-1 receptor-associated kinase 4 isoform X1 [K04733; EC 2.7.11.1]
  RELA (109384322): transcription factor p65 isoform X1 [K04735]
  LY96 (109383283): lymphocyte antigen 96 [K05400]
  TIRAP (109391405): toll/interleukin-1 receptor domain-containing adapter protein isoform X1 [K05403]
  IL6 (109387871): interleukin-6 [K05405]
  IL12A (109373148): LOW QUALITY PROTEIN: interleukin-12 subunit alpha [K05406]
  TICAM2 (109387401): TIR domain-containing adapter molecule 2-like [K05409]
  IRF3 (109391076): interferon regulatory factor 3 [K05411]
  IL12B (109388897): interleukin-12 subunit beta [K05425]
  IL23A (109396832): interleukin-23 subunit alpha [K05426]
  IL10 (109374504): interleukin-10 [K05443]
  CXCL6 (109394816): C-X-C motif chemokine 5/6 [K05506]
  ITGB1 (109388160): integrin beta-1 isoform X1 [K05719]
  CFL2 (109383900): cofilin-2 isoform X1 [K05765]
  CFL1 (109384191): cofilin-1 isoform X1 [K05765]
  TICAM1 (109388568): TIR domain-containing adapter molecule 1 [K05842]
  109374167: integrin alpha-M-like isoform X1 [K06461]
  ITGB2 (109372101): integrin beta-2 [K06464]
  ITGA5 (109391860): integrin alpha-5 [K06484]
  NOD1 (109381372): nucleotide-binding oligomerization domain-containing protein 1 isoform X1 [K08727]
  IRF1 (109382595): interferon regulatory factor 1 isoform X1 [K09444]
  CXCL8 (109394819): interleukin-8 [K10030]
  109377219: pulmonary surfactant-associated protein A-like [K10067]
  IRF8 (109378956): interferon regulatory factor 8 [K10155]
  TLR4 (109385740): toll-like receptor 4 [K10160]
  PYCARD (109374176): apoptosis-associated speck-like protein containing a CARD [K12799]
  NLRP3 (109377395): NACHT, LRR and PYD domains-containing protein 3 [K12800]
  NOS2 (109385084): nitric oxide synthase, inducible isoform X1 [K13241; EC 1.14.13.39]

The pathway described above: Pertussis - Hipposideros armiger (great roundleaf bat)
KEGG pathway hai05133
Class: Human Diseases > Infectious disease: bacterial
